Pathway: Ribosome - Siansivirga zeaxanthinifaciens
KEGG pathway sze03010
Organism: Siansivirga zeaxanthinifaciens (Prokaryotes > Bacteria > Bacteroidota > Siansivirga)
Derived from the reference map by orthology, which does not show that the pathway is active here.
Only part of this genome's gene assignments is listed here.
Class: Genetic Information Processing > Translation

Genes:
- AW14_01115: 50S ribosomal protein L15 [K02876]
- AW14_01130: 50S ribosomal protein L18 [K02881]
- AW14_01120: 50S ribosomal protein L30 [K02907]
- AW14_07440: 50S ribosomal protein L34 [K02914]
- AW14_01205: 50S ribosomal protein L4 [K02926]
- rpsP (AW14_02105): small subunit ribosomal protein S16 [K02959]
- AW14_01165: 30S ribosomal protein S17 [K02961]
- AW14_00660: 30S ribosomal protein S21 [K02970]
- AW14_01225: 30S ribosomal protein S7 [K02992]
